# Solute transport > carrier-mediated transport > MFS superfamily > small solute transporter (BT1)

Organism: Helianthus annuus
Source: MapMan bin assignment (PLAZA 5.0)

Genes assigned to this bin (10):
HanXRQChr11g0336311, HanXRQChr17g0539001, HanXRQChr09g0248161, HanXRQChr01g0022491, HanXRQChr08g0220661, HanXRQChr17g0539011, HanXRQChr17g0536411, HanXRQChr11g0350231, HanXRQChr15g0492751, HanXRQChr09g0274191

Identifier: 24.2.2.5
Parent bin: Solute transport > carrier-mediated transport > MFS superfamily
